RNA processing > pre-mRNA splicing > U1/U2/U4/U5-associated Sm accessory ribonucleoprotein complex > component Sm-D2
Actinidia chinensis, MapMan bin assignment (PLAZA 5.0)

Identifier: 16.2.2.3
Parent bin: RNA processing > pre-mRNA splicing > U1/U2/U4/U5-associated Sm accessory ribonucleoprotein complex

Genes assigned to this bin (1):
- Actinidia24823
